Pyruvate oxidation in Candidatus Arcticimaribacter forsetii

Genome GCF_910589745.1 (Bacteroidota); 3 of 10 orthologous groups present.

- AcoB, Pyruvate/2-oxoglutarate/acetoin dehydrogenase complex, dehydrogenase (E1) component, beta subunit (COG0022; EC 1.2.4.1): NG655_RS05325 (WP_252158300.1, 803 aa), NG655_RS07980 (WP_252158796.1, 327 aa)
- AceF, Pyruvate/2-oxoglutarate dehydrogenase complex, dihydrolipoamide acyltransferase (E2) component (COG0508; EC 2.3.1.12): NG655_RS02530 (WP_252157781.1, 402 aa), NG655_RS02950 (WP_252157857.1, 530 aa), NG655_RS07385 (WP_252158684.1, 445 aa)
- AcoA, TPP-dependent pyruvate or acetoin dehydrogenase subunit alpha (COG1071; EC 1.2.4.1): NG655_RS02945 (WP_252157856.1, 333 aa), NG655_RS05325 (WP_252158300.1, 803 aa)
Not found in this genome: PorA (COG0674), PorB (COG1013), PorG (COG1014), PorD (COG1144), PflD (COG1882), AceE (COG2609), PDC1 (COG3961)
